Yersinia ruckeri NVI-10587

Carbohydrate-active enzymes of this genome, by CAZy family (locus or protein name [GenBank protein]).
Taxonomy ID: 29486
Lineage: cellular organisms; Bacteria; Pseudomonadati; Pseudomonadota; Gammaproteobacteria; Enterobacterales; Yersiniaceae; Yersinia
Glycoside Hydrolases (GH) in 30 proteins; GlycosylTransferases (GT) in 33 proteins; Polysaccharide Lyases (PL) in 2 proteins; Carbohydrate Esterases (CE) in 3 proteins; Auxiliary Activitys (AA) in 2 proteins; Carbohydrate-Binding Modules (CBM) in 10 proteins

GH1
  LNQ46_007015 [UZY12745.1]
  LNQ46_009675 [UZY10199.1]
GH2
  LNQ46_004695 [UZY12318.1]
  LNQ46_010345 [UZY10319.1]
GH3
  LNQ46_006900 (NagZ) [UZY12723.1]
GH4
  LNQ46_000810 [UZY11621.1]
GH8
  LNQ46_000355 (BcsZ) [UZY11532.1]
GH13
  LNQ46_001885 (TreC) [UZY11812.1]
GH18
  LNQ46_009760 [UZY10216.1]
GH20
  LNQ46_005270 [UZY12421.1]
GH23
  LNQ46_002955 (MltC) [UZY12001.1]
  LNQ46_014085 (SltY) [UZY10976.1]
  LNQ46_005060 [UZY12386.1]
  LNQ46_012420 (MltF) [UZY10687.1]
  LNQ46_009160 [UZY10102.1]
GH23+CBM50+CBM50
  LNQ46_003780 (MltD) [UZY12153.1]
GH24
  LNQ46_004970 [UZY12370.1]
  LNQ46_007835 [UZY12891.1]
GH73
  LNQ46_010175 (FlgJ) [UZY10286.1]
GH77
  LNQ46_000590 (MalQ) [UZY11577.1]
GH102
  LNQ46_003485 (MltA) [UZY12100.1]
GH103
  LNQ46_011570 (MltB) [UZY10542.1]
GH105
  LNQ46_014300 [UZY11008.1]
GH154
  LNQ46_014285 [UZY11005.1]
GH186
  LNQ46_006720 [UZY12687.1]
GHnc
  LNQ46_013195 [UZY10818.1]
  LNQ46_006855 (MltG) [UZY12714.1]
GT2
  LNQ46_016445 [UZY11377.1]
  LNQ46_000345 (BcsA) [UZY11531.1]
  LNQ46_006725 (MdoH) [UZY12688.1]
  LNQ46_000895 [UZY11636.1]
  LNQ46_004675 [UZY12315.1]
  LNQ46_002250 [UZY11877.1]
  LNQ46_002940 [UZY12000.1]
  LNQ46_009035 (ArnC) [UZY10080.1]
  LNQ46_011090 [UZY10451.1]
GT4
  LNQ46_015270 [UZY11174.1]
GT5
  LNQ46_000550 (GlgA) [UZY11569.1]
GT9
  LNQ46_016430 (RfaF) [UZY11374.1]
  LNQ46_014265 (RfaQ) [UZY11001.1]
  LNQ46_016435 (RfaC) [UZY11375.1]
  LNQ46_000890 [UZY11635.1]
GT19
  LNQ46_003645 (LpxB) [UZY12131.1]
GT26
  LNQ46_015905 (RffM) [UZY11284.1]
GT28
  LNQ46_013715 (MurG) [UZY10907.1]
GT30
  LNQ46_016440 (WaaA) [UZY11376.1]
GT32
  LNQ46_001525 [UZY11745.1]
GT35
  LNQ46_000555 (GlgP) [UZY11570.1]
  LNQ46_004645 [UZY12309.1]
  LNQ46_000585 (MalP) [UZY11576.1]
GT51
  LNQ46_013470 (MrcB) [UZY10863.1]
  LNQ46_000700 (MrcA) [UZY11599.1]
  LNQ46_002065 (MtgA) [UZY11847.1]
  LNQ46_012255 (PbpC) [UZY10655.1]
GT56
  LNQ46_015915 [UZY11286.1]
GT83
  LNQ46_009020 (ArnT) [UZY10077.1]
GT119
  LNQ46_013720 (FtsW) [UZY10908.1]
  LNQ46_004800 (MrdB) [UZY12337.1]
GT120
  LNQ46_015910 (WzyE) [UZY11285.1]
GT121
  LNQ46_014260 [UZY11000.1]
PL8
  LNQ46_014360 [UZY11020.1]
  LNQ46_014375 [UZY11023.1]
CE9
  LNQ46_014315 (NagA) [UZY11011.1]
  LNQ46_005240 (NagA) [UZY12416.1]
CE11
  LNQ46_013685 (LpxC) [UZY10901.1]
AA10
  LNQ46_015150 [UZY11152.1]
AA10+CBM5
  LNQ46_013045 (GbpA) [UZY10789.1]
CBM5+CBM5
  LNQ46_016005 [UZY11302.1]
CBM34+GH13
  LNQ46_004015 (MalZ) [UZY12195.1]
CBM48+GH13
  LNQ46_000535 (GlgB) [UZY11566.1]
  LNQ46_000540 (GlgX) [UZY11567.1]
CBM50
  LNQ46_013300 (NlpD) [UZY10833.1]
  LNQ46_007575 (MepM) [UZY12845.1]
CBM50+CBM50
  LNQ46_015035 (AmiB) [UZY13142.1]
CBMnc
  LNQ46_012960 [UZY10772.1]